DTTP biosynthesis in Drosophila virilis

Class: Pyrimidine metabolism. Proteins placed by automatic annotation (unreviewed entries).

Member: thymidylate synthase (EC 2.1.1.45). Genes: Dvir\GJ18288 (Dvir_GJ18288, B4M9C1)
  dUMP + (6R)-5,10-methylene-5,6,7,8-tetrahydrofolate = 7,8-dihydrofolate + dTMP [RHEA:12104]
